A KEGG organism pathway
Organism: Shewanella eurypsychrophilus (Prokaryotes > Bacteria > other Gammaproteobacteria > Shewanella)
The steps and any description are KEGG's general ones. This genome's genes are matched to them by orthology.

Reaction sequence 1
1. L-Glutamate => gamma-L-Glutamyl-L-cysteine. ATP + L-Glutamate + L-Cysteine <=> ADP + Orthophosphate + gamma-L-Glutamyl-L-cysteine (R00894, EC 6.3.2.2). Catalysed by glutamate---cysteine ligase: gshA (FM038_017725).
2. gamma-L-Glutamyl-L-cysteine => Glutathione. ATP + gamma-L-Glutamyl-L-cysteine + Glycine <=> ADP + Orthophosphate + Glutathione (R00497, EC 6.3.2.3). Catalysed by glutathione synthase: gshB (FM038_003510), gshB (FM038_007870).

Further reactions
  5-Oxoproline => L-Glutamate. ATP + 5-Oxoproline + 2 H2O <=> ADP + Orthophosphate + L-Glutamate (R00251, EC 3.5.2.9). Catalysed by 5-oxoprolinase (ATP-hydrolysing) subunit A: pxpA (FM038_000030); 5-oxoprolinase (ATP-hydrolysing) subunit B: pxpB (FM038_000040); 5-oxoprolinase (ATP-hydrolysing) subunit C: FM038_000035.
  NADPH + Glutathione disulfide => NADP+ + Glutathione. 2 Glutathione + NADP+ <=> Glutathione disulfide + NADPH + H+ (R00115, EC 1.8.1.7). Catalysed by glutathione reductase (NADPH): gorA (FM038_000750).
  Glutathione => Glutathione disulfide. Hydrogen peroxide + 2 Glutathione <=> Glutathione disulfide + 2 H2O (R00274, EC 1.11.1.9). Catalysed by glutathione peroxidase: FM038_006595.
  Glutathione => Cys-Gly + L-Glutamate. Glutathione + H2O <=> Cys-Gly + L-Glutamate (R00494, EC 3.4.19.13). Catalysed by gamma-glutamyltranspeptidase / glutathione hydrolase: ggt (FM038_009775).
  Cys-Gly => Glycine + L-Cysteine. Cys-Gly + H2O <=> L-Cysteine + Glycine (R00899, EC 3.4.11.1, 3.4.11.2, 3.4.11.23, 3.4.13.-). Catalysed by leucyl aminopeptidase: pepA (FM038_005130), FM038_005910, FM038_006985, FM038_019325; aminopeptidase N: pepN (FM038_004600), pepN (FM038_013760); dipeptidase D: FM038_005905; PepB aminopeptidase: pepB (FM038_003900).
  Glutathione + L-Amino acid => (5-L-Glutamyl)-L-amino acid + Cys-Gly. Glutathione + L-Amino acid <=> Cys-Gly + (5-L-Glutamyl)-L-amino acid (R01262, EC 2.3.2.2). Catalysed by gamma-glutamyltranspeptidase / glutathione hydrolase: ggt.
  RX + Glutathione => R-S-Glutathione. RX + Glutathione <=> Halide + R-S-Glutathione (R03522, EC 2.5.1.18). Catalysed by glutathione S-transferase: FM038_000775, FM038_002275, FM038_006830, FM038_019155, FM038_019635.
  R-S-Glutathione => R-S-Cysteinylglycine + L-Glutamate. R-S-Glutathione + H2O <=> R-S-Cysteinylglycine + L-Glutamate (R03916, EC 2.3.2.2). Catalysed by gamma-glutamyltranspeptidase / glutathione hydrolase: ggt.
  R-S-Cysteinylglycine => S-Substituted L-cysteine + Glycine. R-S-Cysteinylglycine + H2O <=> S-Substituted L-cysteine + Glycine (R04951, EC 3.4.11.1, 3.4.11.2, 3.4.11.23, 3.4.13.-). Catalysed by leucyl aminopeptidase: pepA, FM038_005910, FM038_006985, FM038_019325; aminopeptidase N: pepN; dipeptidase D: FM038_005905; PepB aminopeptidase: pepB.
  NADP+ => NADPH. Isocitrate + NADP+ <=> 2-Oxoglutarate + CO2 + NADPH + H+ (R00267, EC 1.1.1.42). Catalysed by isocitrate dehydrogenase: FM038_013890.
  NADP+ => NADPH. 6-Phospho-D-gluconate + NADP+ <=> D-Ribulose 5-phosphate + CO2 + NADPH + H+ (R01528, EC 1.1.1.44). Catalysed by 6-phosphogluconate dehydrogenase: gndA (FM038_006815).
  NADP+ => NADPH. beta-D-Glucose 6-phosphate + NADP+ <=> D-Glucono-1,5-lactone 6-phosphate + NADPH + H+ (R02736, EC 1.1.1.363, 1.1.1.49). Catalysed by glucose-6-phosphate 1-dehydrogenase: zwf (FM038_011255).
  Putrescine => Spermidine. S-Adenosylmethioninamine + Putrescine <=> 5'-Methylthioadenosine + Spermidine (R01920, EC 2.5.1.16). Catalysed by spermidine synthase: FM038_020945.
  Cadaverine => Aminopropylcadaverine. S-Adenosylmethioninamine + Cadaverine <=> 5'-Methylthioadenosine + Aminopropylcadaverine (R08359, EC 2.5.1.16). Catalysed by spermidine synthase: FM038_020945.

Other genes on the map
  FM038_004745: glutathione S-transferase N-terminal domain-containing protein

The pathway described above: Glutathione metabolism - Shewanella eurypsychrophilus
KEGG pathway seur00480
Class: Metabolism > Metabolism of other amino acids

Modules complete in this genome
  Glutathione biosynthesis, glutamate => glutathione (M00118)
